Protein translocation > chloroplast > inner envelope TIC translocation system
Zoysia japonica ssp. nagirizaki, MapMan bin assignment (PLAZA 5.0)

Identifier: 23.1.3
Parent bin: Protein translocation > chloroplast
Child terms with annotated genes: Protein translocation > chloroplast > inner envelope TIC translocation system > TIC-20 complex (1); Protein translocation > chloroplast > inner envelope TIC translocation system > translocation channel (Tic110) (2); Protein translocation > chloroplast > inner envelope TIC translocation system > co-chaperone (Tic40) (2); Protein translocation > chloroplast > inner envelope TIC translocation system > AAA-ATPase motor complex (3); Protein translocation > chloroplast > inner envelope TIC translocation system > redox regulon complex (2); Protein translocation > chloroplast > inner envelope TIC translocation system > regulatory factor (Tic22) (3)

Protein translocation > chloroplast > inner envelope TIC translocation system > TIC-20 complex (1):
- Zjn_sc00008.1.g10630.1.cf.mkhc

Protein translocation > chloroplast > inner envelope TIC translocation system > translocation channel (Tic110) (2):
Zjn_sc00086.1.g00470.1.sm.mkhc Zjn_sc00092.1.g01020.1.sm.mkhc

Protein translocation > chloroplast > inner envelope TIC translocation system > co-chaperone (Tic40) (2):
- Zjn_sc00006.1.g02800.1.am.mkhc
- Zjn_sc00058.1.g02100.1.sm.mkhc

Protein translocation > chloroplast > inner envelope TIC translocation system > AAA-ATPase motor complex (3):
Zjn_sc00194.1.g00190.1.am.mkhc, Zjn_sc00015.1.g01800.1.am.mkhc, Zjn_sc00091.1.g01580.1.sm.mkhc

Protein translocation > chloroplast > inner envelope TIC translocation system > redox regulon complex (2):
Zjn_sc00007.1.g02230.1.am.mk, Zjn_sc00162.1.g00030.1.am.mkhc

Protein translocation > chloroplast > inner envelope TIC translocation system > regulatory factor (Tic22) (3):
Zjn_sc00001.1.g12910.1.am.mk, Zjn_sc00001.1.g12930.1.am.mkhc, Zjn_sc00004.1.g00420.1.am.mkhc
